Chromatin organisation > histone chaperone activities > FACT histone chaperone complex
Lupinus albus, MapMan bin assignment (PLAZA 5.0)

Identifier: 12.2.2
Parent bin: Chromatin organisation > histone chaperone activities
Child terms with annotated genes: Chromatin organisation > histone chaperone activities > FACT histone chaperone complex > component SPT16 (3); Chromatin organisation > histone chaperone activities > FACT histone chaperone complex > component SSRP (2)

Chromatin organisation > histone chaperone activities > FACT histone chaperone complex > component SPT16 (3):
Lalb_Chr15g0085281, Lalb_Chr18g0053751, Lalb_Chr20g0117101

Chromatin organisation > histone chaperone activities > FACT histone chaperone complex > component SSRP (2):
- Lalb_Chr02g0159551
- Lalb_Chr06g0175461
